L-histidine degradation into L-glutamate in Suicoccus acidiformans

Class: Amino-acid degradation. Proteins placed by automatic annotation (unreviewed entries).

Sub-pathway: L-glutamate from N-formimidoyl-L-glutamate (hydrolase route)
Step 1 of 1: formimidoylglutamase (EC 3.5.3.8). Genes: hutG (CL176_06890, A0A347WKY9)
  N-formimidoyl-L-glutamate + H2O = formamide + L-glutamate [RHEA:22492]
